Riboflavin/FAD biosynthesis in Pseudolysobacter antarcticus AQ6-296

Genome GCF_004168365.1 (Gammaproteobacteria); 7 of 12 orthologous groups present.

- ribA, GTP cyclohydrolase II (COG0807; EC 3.5.4.25): ELE36_RS03590 (WP_129831791.1, 367 aa)
- RibD1, Diaminohydroxyphosphoribosylaminopyrimidine deaminase (COG0117; EC 3.5.4.26): ELE36_RS03580 (WP_129836583.1, 359 aa)
- RibD2, 5-amino-6-(5-phosphoribosylamino)uracil reductase (COG1985; EC 1.1.1.193): ELE36_RS03580 (WP_129836583.1, 359 aa)
- RibB, 3,4-dihydroxy-2-butanone 4-phosphate synthase (COG0108; EC 4.1.99.12): ELE36_RS03590 (WP_129831791.1, 367 aa)
- RibE, 6,7-dimethyl-8-ribityllumazine synthase (COG0054; EC 2.5.1.78): ELE36_RS03605 (WP_129831794.1, 153 aa)
- RibC, Riboflavin synthase (COG0307; EC 2.5.1.9): ELE36_RS03585 (WP_129831790.1, 218 aa)
- RibF1, FAD synthase (COG0196; EC 2.7.7.2): ELE36_RS11335 (WP_129833366.1, 318 aa)
Not found in this genome: gch3 (COG2429), ArfB (COG1402), RibCA (COG1731), RifK (COG1339), RibL (COG0615)
